Cellular respiration > tricarboxylic acid cycle
Cenchrus purpureus, MapMan bin assignment (PLAZA 5.0)

Identifier: 2.3
Parent bin: Cellular respiration
Child terms with annotated genes: Cellular respiration > tricarboxylic acid cycle > citrate synthase (1); Cellular respiration > tricarboxylic acid cycle > aconitase (10); Cellular respiration > tricarboxylic acid cycle > isocitrate dehydrogenase heterodimer (7); Cellular respiration > tricarboxylic acid cycle > 2-oxoglutarate dehydrogenase complex (16); Cellular respiration > tricarboxylic acid cycle > succinyl-CoA ligase heterodimer (6); Cellular respiration > tricarboxylic acid cycle > succinate dehydrogenase complex (33); Cellular respiration > tricarboxylic acid cycle > fumarase (3); Cellular respiration > tricarboxylic acid cycle > mitochondrial NAD-dependent malate dehydrogenase (3); Cellular respiration > tricarboxylic acid cycle > mitochondrial NAD-dependent malic enzyme (5)

Cellular respiration > tricarboxylic acid cycle > citrate synthase (1):
- GWHGAORA058707

Cellular respiration > tricarboxylic acid cycle > aconitase (10):
GWHGAORA011204, GWHGAORA036055, GWHGAORA012822, GWHGAORA054224, GWHGAORA006864, GWHGAORA026152, GWHGAORA063061, GWHGAORA006954, GWHGAORA054332, GWHGAORA048942

Cellular respiration > tricarboxylic acid cycle > isocitrate dehydrogenase heterodimer (7):
GWHGAORA033015, GWHGAORA041962, GWHGAORA024223, GWHGAORA022578, GWHGAORA062046, GWHGAORA059679, GWHGAORA024255

Cellular respiration > tricarboxylic acid cycle > 2-oxoglutarate dehydrogenase complex (16):
- GWHGAORA023807
- GWHGAORA064505
- GWHGAORA042150
- GWHGAORA061481
- GWHGAORA039314
- GWHGAORA061459
- GWHGAORA042223
- GWHGAORA023227
- GWHGAORA020237
- GWHGAORA059238
- GWHGAORA032794
- GWHGAORA050068
- GWHGAORA000823
- GWHGAORA005753
- GWHGAORA023243
- GWHGAORA020272

Cellular respiration > tricarboxylic acid cycle > succinyl-CoA ligase heterodimer (6):
GWHGAORA006495, GWHGAORA024483, GWHGAORA024515, GWHGAORA049307, GWHGAORA049324, GWHGAORA059883

Cellular respiration > tricarboxylic acid cycle > succinate dehydrogenase complex (33):
GWHGAORA048373, GWHGAORA064632, GWHGAORA050745, GWHGAORA035548, GWHGAORA006922, GWHGAORA019820, GWHGAORA013528, GWHGAORA008274, GWHGAORA035545, GWHGAORA030240, GWHGAORA001763, GWHGAORA013406, GWHGAORA004915, GWHGAORA035534, GWHGAORA053541, GWHGAORA035642, GWHGAORA029817, GWHGAORA008233, GWHGAORA013546, GWHGAORA048981, GWHGAORA002736, GWHGAORA039853, GWHGAORA039822, GWHGAORA037703, GWHGAORA063798,
GWHGAORA017615, GWHGAORA013495, GWHGAORA031130, GWHGAORA013434, GWHGAORA017276, GWHGAORA045303, GWHGAORA004989, GWHGAORA006928

Cellular respiration > tricarboxylic acid cycle > fumarase (3):
- GWHGAORA055895
- GWHGAORA027450
- GWHGAORA055883

Cellular respiration > tricarboxylic acid cycle > mitochondrial NAD-dependent malate dehydrogenase (3):
GWHGAORA032250, GWHGAORA038898, GWHGAORA044123

Cellular respiration > tricarboxylic acid cycle > mitochondrial NAD-dependent malic enzyme (5):
- GWHGAORA007030
- GWHGAORA007056
- GWHGAORA018534
- GWHGAORA048730
- GWHGAORA052095
